Oxidative phosphorylation in Halalkalibacter akibai JCM 9157

Class: Energy metabolism. Proteins placed by automatic annotation (unreviewed entries).

Member: cytochrome-c oxidase (EC 7.1.1.9). Genes: JCM9157_841 (W4QNX8)
  4 Fe(II)-[cytochrome c] + O2 + 8 H(+)(in) = 4 Fe(III)-[cytochrome c] + 2 H2O + 4 H(+)(out) [RHEA:11436]
